Menaquinone biosynthesis in Pseudonocardia kunmingensis

Class: Quinol/quinone metabolism. Proteins placed by automatic annotation (unreviewed entries).

Sub-pathway: menaquinol from 1,4-dihydroxy-2-naphthoate
Step 1 of 2: 1,4-dihydroxy-2-naphthoate polyprenyltransferase (EC 2.5.1.74). Genes: menA (FB558_2365, A0A543E1W5)
  an all-trans-polyprenyl diphosphate + 1,4-dihydroxy-2-naphthoate + H(+) = a 2-demethylmenaquinol + CO2 + diphosphate [RHEA:26478]
Step 2 of 2: demethylmenaquinone methyltransferase (EC 2.1.1.163). Genes: menG (FB558_2332, A0A543E1T8)
  a 2-demethylmenaquinol + S-adenosyl-L-methionine = a menaquinol + S-adenosyl-L-homocysteine + H(+) [RHEA:42640]

Not placed at a step:
Member: o-succinylbenzoate synthase (EC 4.2.1.113). Genes: menC (FB558_5477, A0A543DK49)
  (1R,6R)-6-hydroxy-2-succinyl-cyclohexa-2,4-diene-1-carboxylate = 2-succinylbenzoate + H2O [RHEA:10196]
Member: 2-succinyl-5-enolpyruvyl-6-hydroxy-3-cyclohexene-1-carboxylic-acid synthase (EC 2.2.1.9). Genes: menD (FB558_2346, A0A543E1T7)
  isochorismate + 2-oxoglutarate + H(+) = 5-enolpyruvoyl-6-hydroxy-2-succinyl-cyclohex-3-ene-1-carboxylate + CO2 [RHEA:25593]
Member: 1,4-dihydroxy-2-naphthoyl-CoA synthase (EC 4.1.3.36). Genes: menB (FB558_2362, A0A543E1X0)
  2-succinylbenzoyl-CoA + H(+) = 1,4-dihydroxy-2-naphthoyl-CoA + H2O [RHEA:26562]
Other members. Genes: FB558_3242 (A0A543DN08), FB558_4608 (A0A543DRT0)
